# Methane metabolism - Diaphorobacter aerolatus
KEGG pathway daer00680
Organism: Diaphorobacter aerolatus (Prokaryotes > Bacteria > Betaproteobacteria > Diaphorobacter)
Genes are placed on KEGG's reference pathway by orthology. The organism may not use every step.
Class: Metabolism > Energy metabolism

Methane is metabolized principally by methanotrophs and methanogens in the global carbon cycle. Methanotrophs consume methane as the only source of carbon, while methanogens produce methane as a metabolic byproduct. Methylotrophs, which are microorganisms that can obtain energy for growth by oxidizing one-carbon compounds, such as methanol and methane, are situated between methanotrophs and methanogens. Methanogens can obtain energy for growth by converting a limited number of substrates to methane under anaerobic conditions. Three types of methanogenic pathways are known: CO2 to methane, methanol to methane, and acetate to methane. Methanogens use 2-mercaptoethanesulfonate (CoM; coenzyme M) as the terminal methyl carrier in methanogenesis and have four enzymes for CoM biosynthesis. Coenzyme B-Coenzyme M heterodisulfide reductase (Hdr), requiring for the final reaction steps of methanogenic pathway, is divided into two types: cytoplasmic HdrABC in most methanogens and membrane-bound HdrED in Methanosarcina species. In methanotrophs and methyltrophs methane is oxidized to form formaldehyde, which is at the diverging point for further oxidation to CO2 for energy source and assimilation for biosynthesis. There are three pathways that convert formaldehyde to C2 or C3 compounds: serine pathway, ribulose monophosphate pathway, and xylulose monophosphate pathway. The first two pathways are found in prokaryotes and the third is found in yeast. As a special case of methylotrophs, various amines can be used as carbon sources in trimethylamine metabolism.

Serine biosynthesis, glycerate-3P => serine (module M00020, complete in this genome):
1) 3-Phospho-D-glycerate => 3-Phosphonooxypyruvate. 3-Phospho-D-glycerate + NAD+ <=> 3-Phosphonooxypyruvate + NADH + H+ (R01513, EC 1.1.1.95). Catalysed by D-3-phosphoglycerate dehydrogenase / 2-oxoglutarate reductase: H9K75_01000, H9K75_21340.
2) 3-Phosphonooxypyruvate => O-Phospho-L-serine. O-Phospho-L-serine + 2-Oxoglutarate <=> 3-Phosphonooxypyruvate + L-Glutamate (R04173, EC 2.6.1.52). Catalysed by phosphoserine aminotransferase: serC (H9K75_04025).
3) O-Phospho-L-serine => L-Serine. O-Phospho-L-serine + H2O <=> L-Serine + Orthophosphate (R00582, EC 3.1.3.3). Catalysed by phosphoserine phosphatase: serB (H9K75_20670).

Formaldehyde assimilation, ribulose monophosphate pathway (module M00345, partly present):
1) D-Ribulose 5-phosphate + Formaldehyde => D-arabino-Hex-3-ulose 6-phosphate. Reaction R05338. No gene is listed for this step.
2) D-arabino-Hex-3-ulose 6-phosphate => D-Fructose 6-phosphate. Reaction R05339. No gene is listed for this step.
3) D-Fructose 6-phosphate => D-Fructose 1,6-bisphosphate. ATP + D-Fructose 6-phosphate <=> ADP + D-Fructose 1,6-bisphosphate (R00756, EC 2.7.1.11). Catalysed by ATP-dependent phosphofructokinase / diphosphate-dependent phosphofructokinase: H9K75_18070.
4) D-Fructose 1,6-bisphosphate <=> D-Glyceraldehyde 3-phosphate. D-Fructose 1,6-bisphosphate <=> Glycerone phosphate + D-Glyceraldehyde 3-phosphate (R01068, EC 4.1.2.13). Catalysed by fructose-bisphosphate aldolase, class II: H9K75_15110.

Further reactions:
Glycine => L-Serine. 5,10-Methylenetetrahydrofolate + Glycine + H2O <=> Tetrahydrofolate + L-Serine (R00945, EC 2.1.2.1). Catalysed by glycine hydroxymethyltransferase: H9K75_21945.
2-Phospho-D-glycerate <=> Phosphoenolpyruvate. 2-Phospho-D-glycerate <=> Phosphoenolpyruvate + H2O (R00658, EC 4.2.1.11). Catalysed by enolase 1/2/3: eno (H9K75_18775).
Oxaloacetate => (S)-Malate. (S)-Malate + NAD+ <=> Oxaloacetate + NADH + H+ (R00342, EC 1.1.1.37). Catalysed by malate dehydrogenase: H9K75_05115.
Acetate <=> Acetyl phosphate. ATP + Acetate <=> ADP + Acetyl phosphate (R00315, EC 2.7.2.1). Catalysed by acetate kinase: H9K75_10770.
Acetate <=> Acetyl-CoA. ATP + Acetate + CoA <=> AMP + Diphosphate + Acetyl-CoA (R00235, EC 6.2.1.1). Catalysed by acetyl-CoA synthetase: H9K75_17085.
(2R)-3-Sulfolactate => 3-Sulfopyruvate. (2R)-3-Sulfolactate + NAD+ <=> 3-Sulfopyruvate + NADH + H+ (R07136, EC 1.1.1.37). Catalysed by malate dehydrogenase: H9K75_05115.
L-Serine => 5,10-Methylenetetrahydromethanopterin. L-Serine + 5,6,7,8-Tetrahydromethanopterin <=> 5,10-Methylenetetrahydromethanopterin + Glycine + H2O (R09099, EC 2.1.2.1). Catalysed by glycine hydroxymethyltransferase: H9K75_21945.
2-Phospho-D-glycerate <=> 3-Phospho-D-glycerate (R01518, EC 5.4.2.11). Catalysed by 2,3-bisphosphoglycerate-dependent phosphoglycerate mutase: gpmA (H9K75_17155); 2,3-bisphosphoglycerate-dependent phosphoglycerate mutase: H9K75_09315.
Formate => CO2. Formate + NAD+ <=> H+ + CO2 + NADH (R00519, EC 1.17.1.9). Catalysed by formate dehydrogenase iron-sulfur subunit: fdxH (H9K75_17395); formate dehydrogenase subunit gamma: H9K75_17390.
S-(Hydroxymethyl)glutathione => S-Formylglutathione. S-(Hydroxymethyl)glutathione + NAD+ <=> S-Formylglutathione + NADH + H+ (R06983, EC 1.1.1.284). Catalysed by S-(hydroxymethyl)glutathione dehydrogenase / alcohol dehydrogenase: H9K75_05155.
S-Formylglutathione => Formate. S-Formylglutathione + H2O <=> Formate + Glutathione (R00527, EC 3.1.2.12). Catalysed by S-formylglutathione hydrolase: fghA (H9K75_05160).

Modules complete in this genome:
Serine biosynthesis, glycerate-3P => serine (M00020)
